Nitrogen metabolism in Lewinella agarilytica DSM 24740
Subsystem of EMBL GEMs Lewinella agarilytica DSM 24740, a genome-scale metabolic model of Lewinella agarilytica DSM 24740. It holds 8 reactions and 6 genes.
The model file names no subsystems; reactions are grouped by the subsystem or pathway that their identifiers have in BiGG, VMH, KEGG or MetaCyc, so a group may be only a fragment of its pathway.

reaction | equation | compartment | EC | gene rule | PMID
Agmatine deaminase | Agmatine + H2O => H+ + Ammonium + N-Carbamoylputrescine | cytosol | 3.5.3.12 | WP_090164779.1 | -
N-carbamoylputrescine amidohydrolase | 2 H+ + 2 H2O + N-Carbamoylputrescine => Bicarbonate + Ammonium + Putrescine | cytosol | - | WP_090164999.1 | -
Allantoinase | Allantoin + H2O => Allantoate + H+ | cytosol | 3.5.2.5 | WP_090169113.1 | -
GLYCL 2 | CO2 + 5,10-Methylenetetrahydrofolate + NADH + Ammonium => Glycine + NAD+ + 5,6,7,8-Tetrahydrofolate | cytosol | 2.1.2.10 | WP_090173393.1 | -
Carboxylic acid dissociation | CO2 + H2O <=> Carbonic acid | cytosol | - | WP_090172911.1 | -
Ferredoxin-nitrate reductase | 2 H+ + Nitrate + 2 Reduced ferredoxin => H2O + Nitrite + 2 Oxidized ferredoxin | cytosol | 1.7.7.2 | WP_090169344.1 | -
Nitrite Reductase (Menaquinole-8, periplasm) | 3 Menaquinol 8 [cytosol] + 2 H+ [periplasm] + Nitrite [periplasm] => 3 Menaquinone 8 [cytosol] + 2 H2O [periplasm] + Ammonium [periplasm] | several | - | - | -
Ureidoglycolate hydrolase | 2 H+ + H2O + (-)-Ureidoglycolate => CO2 + Glyoxylate + 2 Ammonium | cytosol | 3.5.3.19 | - | -